Salivary secretion - Dipodomys spectabilis (banner-tailed kangaroo rat)
KEGG pathway dsp04970
Organism: Dipodomys spectabilis (banner-tailed kangaroo rat) (Eukaryotes > Animals > Mammals > Rodents)
The steps and any description are KEGG's general ones. This genome's genes are matched to them by orthology.
Class: Organismal Systems > Digestive system

Saliva has manifold functions in maintaining the integrity of the oral tissues, in protecting teeth from caries, in the tasting and ingestion of food, in speech and in the tolerance of tenures, for example. Salivary secretion occurs in response to stimulation by neurotransmitters released from autonomic nerve endings. There are two secretory pathways: protein exocytosis and fluid secretion. Sympathetic stimulation leads to the activation of adenylate cyclase and accumulation of intracellular cAMP. The elevation of cAMP causes the secretion of proteins such as amylase and mucin. In contrast, parasympathetic stimulation activates phospholipase C and causes the elevation of intracellular Ca2+, which leads to fluid secretion; that is, water and ion transport. Ca2+ also induces amylase secretion, but the amount is smaller than that induced by cAMP.

## Interactions and regulation (reference wiring, genes placed by orthology)
  Key: -> activation, -| inhibition, => induced expression, =| repressed expression, --- binding, -+- dissociation, ..> indirect effect, -/- lost interaction, ... state change.
  L-Noradrenaline -> Adrb1/Adrb2/Adrb3; Adra1a/Adra1b/Adra1d
  Adrb1/Adrb2/Adrb3 -> 122124612 [GNAS]/122124614 [GNAS]
  122124612 [GNAS]/122124614 [GNAS] -> Adcy1 group (Adcy1, Adcy2, Adcy3, Adcy4, Adcy5, Adcy6, Adcy7, Adcy8, Adcy9)
  Adcy1 group -> 3',5'-Cyclic AMP
  3',5'-Cyclic AMP -> Prkacb/Prkaca
  Prkacb/Prkaca ..> Vamp2
  Adra1a/Adra1b/Adra1d -> Gnaq
  Gnaq -> Plcb1 group (Plcb1, Plcb3, Plcb4, Plcb2)
  Plcb1 group -> Diacylglycerol; D-myo-Inositol 1,4,5-trisphosphate
  Diacylglycerol -> Prkca/Prkcb/Prkcg
  D-myo-Inositol 1,4,5-trisphosphate -> Itpr1/Itpr2/Itpr3
  Acetylcholine -> Chrm3
  Chrm3 -> Gnaq
  Calcium cation -> Calm1 group (Calm1, Calm2, Calml3, Calml5, Calml4, Calm3, 122124059 [CALM], 122126861 [CALM])
  Calcium cation ..> Kcnn4; Kcnma1; Best2; Aqp5
  Calm1 group -> Nos1
  Nos1 -> Nitric oxide
  Nitric oxide -> Gucy1a1/Gucy1b1/122112891 [GUCY1B]
  Gucy1a1/Gucy1b1/122112891 [GUCY1B] -> 3',5'-Cyclic GMP
  3',5'-Cyclic GMP -> Prkg1/Prkg2
  Prkg1/Prkg2 -> Cd38/Bst1
  Cd38/Bst1 -> Cyclic ADP-ribose
  Cyclic ADP-ribose -> Ryr3
  Aqp5 ... Aqp5

## Genes
  Adrb1 (122115801): beta-1 adrenergic receptor [K04141]
  Adrb2 (122118249): beta-2 adrenergic receptor [K04142]
  Adrb3 (122107669): beta-3 adrenergic receptor [K04143]
  122124612: guanine nucleotide-binding protein G(s) subunit alpha isoform X1 [K04632]
  122124614: neuroendocrine secretory protein 55-like [K04632]
  Adcy1 (122128067): adenylate cyclase type 1 [K08041; EC 4.6.1.1]
  Adcy2 (122120987): adenylate cyclase type 2 [K08042; EC 4.6.1.1]
  Adcy3 (122122500): adenylate cyclase type 3 isoform X1 [K08043; EC 4.6.1.1]
  Adcy4 (122113375): adenylate cyclase type 4 [K08044; EC 4.6.1.1]
  Adcy5 (122097950): adenylate cyclase type 5 [K08045; EC 4.6.1.1]
  Adcy6 (122106258): adenylate cyclase type 6 isoform X1 [K08046; EC 4.6.1.1]
  Adcy7 (122119361): adenylate cyclase type 7 isoform X1 [K08047; EC 4.6.1.1]
  Adcy8 (122125337): adenylate cyclase type 8 isoform X1 [K08048; EC 4.6.1.1]
  Adcy9 (122123783): adenylate cyclase type 9 isoform X1 [K08049; EC 4.6.1.1]
  Prkacb (122104508): cAMP-dependent protein kinase catalytic subunit beta isoform X1 [K04345; EC 2.7.11.11]
  Prkaca (122119798): cAMP-dependent protein kinase catalytic subunit alpha isoform X1 [K04345; EC 2.7.11.11]
  Vamp2 (122100405): vesicle-associated membrane protein 2 [K13504]
  Adra1a (122123528): alpha-1A adrenergic receptor isoform X1 [K04135]
  Adra1b (122125032): alpha-1B adrenergic receptor [K04136]
  Adra1d (122120429): alpha-1D adrenergic receptor [K04137]
  Chrm3 (122112994): muscarinic acetylcholine receptor M3 [K04131]
  Gnaq (122095118): guanine nucleotide-binding protein G(q) subunit alpha [K04634]
  Plcb1 (122120299): 1-phosphatidylinositol 4,5-bisphosphate phosphodiesterase beta-1 isoform X1 [K05858; EC 3.1.4.11]
  Plcb3 (122105124): 1-phosphatidylinositol 4,5-bisphosphate phosphodiesterase beta-3 [K05858; EC 3.1.4.11]
  Plcb4 (122120360): 1-phosphatidylinositol 4,5-bisphosphate phosphodiesterase beta-4 [K05858; EC 3.1.4.11]
  Plcb2 (122114401): 1-phosphatidylinositol 4,5-bisphosphate phosphodiesterase beta-2 isoform X1 [K05858; EC 3.1.4.11]
  Prkca (122128350): protein kinase C alpha type [K02677; EC 2.7.11.13]
  Prkcb (122116145): protein kinase C beta type isoform X1 [K19662; EC 2.7.11.13]
  Prkcg (122110671): protein kinase C gamma type isoform X1 [K19663; EC 2.7.11.13]
  Itpr1 (122108136): inositol 1,4,5-trisphosphate receptor type 1 isoform X1 [K04958]
  Itpr2 (122100994): inositol 1,4,5-trisphosphate receptor type 2 [K04959]
  Itpr3 (122111510): inositol 1,4,5-trisphosphate receptor type 3 isoform X1 [K04960]
  Ryr3 (122114409): LOW QUALITY PROTEIN: ryanodine receptor 3 [K04963]
  Calm1 (122118832): calmodulin-1 [K02183]
  Calm2 (122104536): calmodulin-2 [K02183]
  Calml3 (122113235): calmodulin-like protein 3 [K02183]
  Calml5 (122113280): calmodulin-like protein 5 [K02183]
  Calml4 (122122996): calmodulin-like protein 4 isoform X1 [K02183]
  122124059: calmodulin-1-like [K02183]
  Calm3 (122125740): calmodulin-3 [K02183]
  122126861: calmodulin-like [K02183]
  Nos1 (122099033): nitric oxide synthase, brain [K13240; EC 1.14.13.39]
  Gucy1a1 (122097873): guanylate cyclase soluble subunit alpha-1 [K12318; EC 4.6.1.2]
  122112891: guanylate cyclase soluble subunit beta-2-like [K12319; EC 4.6.1.2]
  Gucy1b1 (122097862): guanylate cyclase soluble subunit beta-1 isoform X1 [K12319; EC 4.6.1.2]
  Prkg1 (122115721): cGMP-dependent protein kinase 1 isoform X1 [K07376; EC 2.7.11.12]
  Prkg2 (122106688): cGMP-dependent protein kinase 2 isoform X1 [K19477; EC 2.7.11.12]
  Cd38 (122104097): ADP-ribosyl cyclase/cyclic ADP-ribose hydrolase 1 [K01242; EC 3.2.2.6, 2.4.99.20]
  Bst1 (122104071): ADP-ribosyl cyclase/cyclic ADP-ribose hydrolase 2 [K18152; EC 3.2.2.6, 2.4.99.20]
  Best2 (122100315): bestrophin-2 [K13879]
  Aqp5 (122106247): aquaporin-5 [K09867]
  Atp1a3 (122097361): sodium/potassium-transporting ATPase subunit alpha-3 [K01539; EC 7.2.2.13]
  Atp1a4 (122109204): sodium/potassium-transporting ATPase subunit alpha-4 [K01539; EC 7.2.2.13]
  122109693: sodium/potassium-transporting ATPase subunit alpha-2 isoform X1 [K01539; EC 7.2.2.13]
  Atp1a1 (122118322): sodium/potassium-transporting ATPase subunit alpha-1 isoform X1 [K01539; EC 7.2.2.13]
  Atp1b1 (122103692): sodium/potassium-transporting ATPase subunit beta-1 [K01540]
  Atp1b3 (122095270): sodium/potassium-transporting ATPase subunit beta-3 [K01540]
  Atp1b4 (122095401): protein ATP1B4 isoform X1 [K01540]
  122098267: sodium/potassium-transporting ATPase subunit beta-3-like [K01540]
  Atp1b2 (122100434): sodium/potassium-transporting ATPase subunit beta-2 [K01540]
  Fxyd2 (122110287): sodium/potassium-transporting ATPase subunit gamma isoform X1 [K01538]
  Atp2b1 (122119260): plasma membrane calcium-transporting ATPase 1 [K05850; EC 7.2.2.10]
  Atp2b3 (122097023): plasma membrane calcium-transporting ATPase 3 isoform X1 [K05850; EC 7.2.2.10]
  Atp2b2 (122107988): plasma membrane calcium-transporting ATPase 2 [K05850; EC 7.2.2.10]
  Atp2b4 (122109176): plasma membrane calcium-transporting ATPase 4 isoform X1 [K05850; EC 7.2.2.10]
  Slc12a2 (122103678): solute carrier family 12 member 2 [K10951]
  Kcnn4 (122097554): intermediate conductance calcium-activated potassium channel protein 4 [K04945]
  Kcnma1 (122116532): calcium-activated potassium channel subunit alpha-1 isoform X1 [K04936]
  Slc4a2 (122105880): anion exchange protein 2 isoform X1 [K13855]
  Slc9a1 (122115294): sodium/hydrogen exchanger 1 [K05742]
  122105875: transient receptor potential cation channel subfamily V member 6 [K04975]
  Muc5ac (122101192): LOW QUALITY PROTEIN: mucin-5AC [K13908]
  Muc5b (122101193): LOW QUALITY PROTEIN: mucin-5B [K13908]
  122111090: pancreatic alpha-amylase [K01176; EC 3.2.1.1]
  122111096: alpha-amylase 2B [K01176; EC 3.2.1.1]
  122111075: pancreatic alpha-amylase-like [K01176; EC 3.2.1.1]
  122111083: pancreatic alpha-amylase-like [K01176; EC 3.2.1.1]
  Dmbt1 (122126823): LOW QUALITY PROTEIN: deleted in malignant brain tumors 1 protein [K13912]
  122126825: deleted in malignant brain tumors 1 protein-like [K13912]
  122096091: cystatin-C-like [K13899]
  122124087: lysozyme C-like [K13915; EC 3.2.1.17]
  122124089: lysozyme C [K13915; EC 3.2.1.17]
  Lpo (122119257): lactoperoxidase [K12550; EC 1.11.1.7]
  Camp (122095680): cathelicidin antimicrobial peptide [K13916]

## Compounds on the reference map, across all species
H2O; CO2; Calcium cation; H+; Diacylglycerol; Potassium cation; HCO3-; Nitric oxide; L-Noradrenaline; 3',5'-Cyclic AMP; Cl-; 3',5'-Cyclic GMP; D-myo-Inositol 1,4,5-trisphosphate; Sodium cation; Carbonic acid; Acetylcholine; Cyclic ADP-ribose

## Related pathways
  Calcium signaling pathway; Tight junction; Carbohydrate digestion and absorption
